Tryptophan metabolism - Nannocystis pusilla
KEGG pathway npb00380
Organism: Nannocystis pusilla (Prokaryotes > Bacteria > Myxococcota > Nannocystis)
Projected from a reference pathway through KEGG orthologs, so not all of it need apply to this organism.
Only part of this genome's gene assignments is listed here.
Class: Metabolism > Amino acid metabolism

Reactions
2-Oxoadipate => Glutaryl-CoA. 2-Oxoadipate + CoA + NAD+ <=> Glutaryl-CoA + CO2 + NADH + H+ (R01933, EC 1.2.1.-). Catalysed by dihydrolipoyl dehydrogenase: lpdA (ACN3NA_50735).
